Gut microbiome atlas model msp_1670: One carbon pool by folate
Organism: unclassified Anaeroplasmataceae (metagenomic species pangenome msp_1670)
7 reactions.
The model file names no subsystems; reactions are grouped by the subsystem or pathway that their identifiers have in BiGG, VMH, KEGG or MetaCyc, so a group may be only a fragment of its pathway.

1. 5,10-methylenetetrahydrofolate:NADP+ oxidoreductase (rxn00907), EC 1.5.1.5
   NADP + 5-10-Methylenetetrahydrofolate <=> NADPH + 5-10-Methenyltetrahydrofolate  (cytosol)

2. 5,10-Methenyltetrahydrofolate 5-hydrolase(decyclizing) (rxn01211), EC 3.5.4.9, 6.3.4.3
   H2O + 5-10-Methenyltetrahydrofolate <=> H+ + 10-Formyltetrahydrofolate  (cytosol)

3. 10-Formyltetrahydrofolate:L-methionyl-tRNA N-formyltransferase (rxn06538), EC 2.1.2.9
   10-Formyltetrahydrofolate + L-Methionyl-tRNA => H+ + Tetrahydrofolate + N-Formylmethionyl-tRNA  (cytosol)

4. Formate:tetrahydrofolate ligase (ADP-forming) (rxn00690), EC 3.5.4.9, 6.3.4.3
   ATP + Formate + Tetrahydrofolate => ADP + Phosphate + 10-Formyltetrahydrofolate  (cytosol)

5. 5,6,7,8-Tetrahydrofolate:NAD+ oxidoreductase (rxn14120), EC 1.5.1.3
   2 NAD + Tetrahydrofolate <=> 2 NADH + 2 H+ + Folate  (cytosol)

6. rxn03005, EC 2.1.2.2
   H2O + 5-10-Methenyltetrahydrofolate + GAR => 2 H+ + Tetrahydrofolate + N-Formyl-GAR  (cytosol)

7. 5-methyltetrahydrofolate:ferredoxin oxidoreductase (rxn14396), EC 1.5.7.1
   2 H+ + 5-10-Methylenetetrahydrofolate + 2 Reducedferredoxin => 5-Methyltetrahydrofolate + 2 Oxidizedferredoxin  (cytosol)